MapMan bin: Vesicle trafficking > post-Golgi trafficking > clathrin coated vesicle (CCV) machinery > AP-1 trans-Golgi network cargo adaptor complex > medium subunit mu (AP1M)
Species: Eucalyptus grandis
Database: MapMan bin assignment (PLAZA 5.0)
Identifier: 22.3.1.2.3
Parent bin: Vesicle trafficking > post-Golgi trafficking > clathrin coated vesicle (CCV) machinery > AP-1 trans-Golgi network cargo adaptor complex

Genes assigned to this bin (1):
- LOC104433514 (AP-1 complex subunit mu-2)
